Organism: Zea mays
Source: MapMan bin assignment (PLAZA 5.0)

Genes assigned to this bin (3):
- LOC100501391 (uncharacterized LOC100501391)
- LOC103626296 (lysine-specific demethylase JMJ706)
- LOC103637730 (lysine-specific demethylase JMJ706)

MapMan bin: Chromatin organisation > post-translational histone modification > histone lysine methylation > JmjC group histone demethylase activities > histone demethylase (PKDM8)
Identifier: 12.3.3.8.5
Parent bin: Chromatin organisation > post-translational histone modification > histone lysine methylation > JmjC group histone demethylase activities
